Organism: Juglans regia
Source: PlantRegMap (part 1 of 2)
Method: promoter scan with the factor's binding motif, no further support

Genes with the motif in their promoter (2494):
WALNUT_00021286 WALNUT_00009874 WALNUT_00018424 WALNUT_00010389 WALNUT_00001963 WALNUT_00014494 WALNUT_00019124 WALNUT_00018126 WALNUT_00001168 WALNUT_00028629 WALNUT_00026442 WALNUT_00014644 WALNUT_00012074 WALNUT_00031243 WALNUT_00009762 WALNUT_00030496 WALNUT_00004307 WALNUT_00019661 WALNUT_00024445 WALNUT_00010141 WALNUT_00012041 WALNUT_00011655 WALNUT_00009384 WALNUT_00016497 WALNUT_00011662
WALNUT_00010932 WALNUT_00030817 WALNUT_00005367 WALNUT_00030162 WALNUT_00009563 WALNUT_00007183 WALNUT_00027950 WALNUT_00005965 WALNUT_00000630 WALNUT_00017111 WALNUT_00025976 WALNUT_00013600 WALNUT_00030237 WALNUT_00004648 WALNUT_00013186 WALNUT_00006274 WALNUT_00026018 WALNUT_00008763 WALNUT_00008938 WALNUT_00014413 WALNUT_00019877 WALNUT_00028671 WALNUT_00024593 WALNUT_00011298 WALNUT_00023854
WALNUT_00007194 WALNUT_00017779 WALNUT_00004136 WALNUT_00007301 WALNUT_00012725 WALNUT_00007198 WALNUT_00005127 WALNUT_00005053 WALNUT_00004969 WALNUT_00004005 WALNUT_00006520 WALNUT_00002604 WALNUT_00011486 WALNUT_00028489 WALNUT_00017869 WALNUT_00004579 WALNUT_00001707 WALNUT_00004192 WALNUT_00025987 WALNUT_00025711 WALNUT_00005622 WALNUT_00008109 WALNUT_00012698 WALNUT_00011152 WALNUT_00028065
WALNUT_00024538 WALNUT_00023372 WALNUT_00008311 WALNUT_00022905 WALNUT_00026575 WALNUT_00026098 WALNUT_00027634 WALNUT_00024260 WALNUT_00017816 WALNUT_00010376 WALNUT_00003023 WALNUT_00023292 WALNUT_00016254 WALNUT_00014903 WALNUT_00015109 WALNUT_00023803 WALNUT_00023347 WALNUT_00015076 WALNUT_00023748 WALNUT_00019612 WALNUT_00003468 WALNUT_00015394 WALNUT_00009047 WALNUT_00026121 WALNUT_00019363
WALNUT_00016711 WALNUT_00016989 WALNUT_00020774 WALNUT_00009793 WALNUT_00015635 WALNUT_00017031 WALNUT_00000163 WALNUT_00017403 WALNUT_00010197 WALNUT_00004334 WALNUT_00006860 WALNUT_00017433 WALNUT_00026104 WALNUT_00002132 WALNUT_00005857 WALNUT_00009650 WALNUT_00009785 WALNUT_00022603 WALNUT_00008376 WALNUT_00019302 WALNUT_00008314 WALNUT_00009983 WALNUT_00013016 WALNUT_00022843 WALNUT_00030399
WALNUT_00010945 WALNUT_00009483 WALNUT_00011688 WALNUT_00015859 WALNUT_00016104 WALNUT_00019186 WALNUT_00028256 WALNUT_00012820 WALNUT_00002993 WALNUT_00012206 WALNUT_00000590 WALNUT_00013947 WALNUT_00000799 WALNUT_00012007 WALNUT_00019905 WALNUT_00019456 WALNUT_00018014 WALNUT_00023637 WALNUT_00026839 WALNUT_00027807 WALNUT_00023343 WALNUT_00002180 WALNUT_00020213 WALNUT_00020155 WALNUT_00021899
WALNUT_00019826 WALNUT_00007296 WALNUT_00014087 WALNUT_00002022 WALNUT_00020830 WALNUT_00019564 WALNUT_00004078 WALNUT_00027695 WALNUT_00026438 WALNUT_00004496 WALNUT_00024481 WALNUT_00012389 WALNUT_00014659 WALNUT_00024598 WALNUT_00004846 WALNUT_00028454 WALNUT_00012510 WALNUT_00006827 WALNUT_00028571 WALNUT_00030935 WALNUT_00004142 WALNUT_00023739 WALNUT_00005821 WALNUT_00003530 WALNUT_00009985
WALNUT_00031482 WALNUT_00007019 WALNUT_00015267 WALNUT_00024360 WALNUT_00005145 WALNUT_00010882 WALNUT_00001708 WALNUT_00019959 WALNUT_00011458 WALNUT_00003325 WALNUT_00023810 WALNUT_00000319 WALNUT_00008079 WALNUT_00000166 WALNUT_00021137 WALNUT_00014530 WALNUT_00010089 WALNUT_00027460 WALNUT_00000008 WALNUT_00025268 WALNUT_00009382 WALNUT_00001870 WALNUT_00002054 WALNUT_00030658 WALNUT_00009708
WALNUT_00017562 WALNUT_00007775 WALNUT_00004948 WALNUT_00015286 WALNUT_00021993 WALNUT_00012339 WALNUT_00017769 WALNUT_00030063 WALNUT_00023299 WALNUT_00019996 WALNUT_00015034 WALNUT_00019236 WALNUT_00019817 WALNUT_00026595 WALNUT_00018593 WALNUT_00018330 WALNUT_00019424 WALNUT_00004882 WALNUT_00026585 WALNUT_00028450 WALNUT_00024160 WALNUT_00027336 WALNUT_00030654 WALNUT_00009261 WALNUT_00002039
WALNUT_00007410 WALNUT_00017612 WALNUT_00011711 WALNUT_00025734 WALNUT_00026740 WALNUT_00000203 WALNUT_00018064 WALNUT_00026911 WALNUT_00010764 WALNUT_00023632 WALNUT_00026596 WALNUT_00027385 WALNUT_00017823 WALNUT_00018998 WALNUT_00020140 WALNUT_00014365 WALNUT_00025928 WALNUT_00013396 WALNUT_00029004 WALNUT_00025203 WALNUT_00010265 WALNUT_00019799 WALNUT_00021445 WALNUT_00021543 WALNUT_00028817
WALNUT_00007207 WALNUT_00014258 WALNUT_00011022 WALNUT_00002501 WALNUT_00003432 WALNUT_00017770 WALNUT_00005125 WALNUT_00005214 WALNUT_00003032 WALNUT_00004418 WALNUT_00006417 WALNUT_00026857 WALNUT_00031253 WALNUT_00000100 WALNUT_00010134 WALNUT_00016700 WALNUT_00029320 WALNUT_00012066 WALNUT_00028744 WALNUT_00028271 WALNUT_00000740 WALNUT_00005044 WALNUT_00005656 WALNUT_00002416 WALNUT_00025530
WALNUT_00025926 WALNUT_00029754 WALNUT_00023523 WALNUT_00029888 WALNUT_00000415 WALNUT_00002548 WALNUT_00005187 WALNUT_00017692 WALNUT_00004785 WALNUT_00024166 WALNUT_00008574 WALNUT_00020038 WALNUT_00017568 WALNUT_00029408 WALNUT_00005074 WALNUT_00003701 WALNUT_00017762 WALNUT_00004175 WALNUT_00010552 WALNUT_00020520 WALNUT_00009550 WALNUT_00024473 WALNUT_00032016 WALNUT_00001285 WALNUT_00015378
WALNUT_00011661 WALNUT_00015206 WALNUT_00009133 WALNUT_00021863 WALNUT_00009851 WALNUT_00024568 WALNUT_00008943 WALNUT_00027777 WALNUT_00015007 WALNUT_00008149 WALNUT_00016283 WALNUT_00017724 WALNUT_00024248 WALNUT_00001796 WALNUT_00019523 WALNUT_00004250 WALNUT_00023502 WALNUT_00005593 WALNUT_00022940 WALNUT_00009393 WALNUT_00006557 WALNUT_00021779 WALNUT_00004784 WALNUT_00012141 WALNUT_00006615
WALNUT_00001042 WALNUT_00025607 WALNUT_00000495 WALNUT_00013981 WALNUT_00026553 WALNUT_00000914 WALNUT_00009566 WALNUT_00015972 WALNUT_00000448 WALNUT_00004600 WALNUT_00003699 WALNUT_00022324 WALNUT_00009391 WALNUT_00001434 WALNUT_00013140 WALNUT_00000004 WALNUT_00014311 WALNUT_00024662 WALNUT_00016176 WALNUT_00011374 WALNUT_00028980 WALNUT_00015779 WALNUT_00020617 WALNUT_00030040 WALNUT_00021343
WALNUT_00017740 WALNUT_00013921 WALNUT_00030287 WALNUT_00012201 WALNUT_00004160 WALNUT_00023148 WALNUT_00026909 WALNUT_00031077 WALNUT_00027263 WALNUT_00015046 WALNUT_00012302 WALNUT_00014209 WALNUT_00002357 WALNUT_00005919 WALNUT_00008218 WALNUT_00026992 WALNUT_00009066 WALNUT_00007544 WALNUT_00005154 WALNUT_00008944 WALNUT_00002989 WALNUT_00024103 WALNUT_00021244 WALNUT_00011539 WALNUT_00023471
WALNUT_00010929 WALNUT_00005649 WALNUT_00027518 WALNUT_00026325 WALNUT_00005295 WALNUT_00013669 WALNUT_00011934 WALNUT_00024818 WALNUT_00007223 WALNUT_00010047 WALNUT_00011513 WALNUT_00020716 WALNUT_00030418 WALNUT_00015641 WALNUT_00030167 WALNUT_00001793 WALNUT_00008807 WALNUT_00014660 WALNUT_00023480 WALNUT_00030743 WALNUT_00019336 WALNUT_00031317 WALNUT_00001748 WALNUT_00003259 WALNUT_00012668
WALNUT_00025575 WALNUT_00018165 WALNUT_00007772 WALNUT_00011700 WALNUT_00012334 WALNUT_00016021 WALNUT_00021833 WALNUT_00018599 WALNUT_00017480 WALNUT_00012916 WALNUT_00021971 WALNUT_00028377 WALNUT_00031723 WALNUT_00023440 WALNUT_00003613 WALNUT_00008211 WALNUT_00009143 WALNUT_00010991 WALNUT_00018867 WALNUT_00010613 WALNUT_00011768 WALNUT_00013014 WALNUT_00027519 WALNUT_00014510 WALNUT_00003610
WALNUT_00013521 WALNUT_00024870 WALNUT_00013208 WALNUT_00001456 WALNUT_00013133 WALNUT_00001489 WALNUT_00000561 WALNUT_00019565 WALNUT_00011576 WALNUT_00020088 WALNUT_00025204 WALNUT_00028862 WALNUT_00028459 WALNUT_00014782 WALNUT_00005511 WALNUT_00004571 WALNUT_00021079 WALNUT_00022369 WALNUT_00013684 WALNUT_00024001 WALNUT_00029289 WALNUT_00023616 WALNUT_00000287 WALNUT_00013085 WALNUT_00020226
WALNUT_00010421 WALNUT_00021400 WALNUT_00018937 WALNUT_00029835 WALNUT_00023270 WALNUT_00016549 WALNUT_00015947 WALNUT_00013569 WALNUT_00000989 WALNUT_00022455 WALNUT_00018496 WALNUT_00022844 WALNUT_00012671 WALNUT_00003217 WALNUT_00005139 WALNUT_00000057 WALNUT_00018871 WALNUT_00011789 WALNUT_00018147 WALNUT_00019820 WALNUT_00009957 WALNUT_00003165 WALNUT_00009710 WALNUT_00030834 WALNUT_00000450
WALNUT_00000167 WALNUT_00022625 WALNUT_00017035 WALNUT_00013124 WALNUT_00017955 WALNUT_00031183 WALNUT_00018481 WALNUT_00021538 WALNUT_00014742 WALNUT_00019188 WALNUT_00000088 WALNUT_00004967 WALNUT_00010328 WALNUT_00016281 WALNUT_00003997 WALNUT_00010341 WALNUT_00021916 WALNUT_00026655 WALNUT_00017598 WALNUT_00017877 WALNUT_00029473 WALNUT_00011948 WALNUT_00020108 WALNUT_00026229 WALNUT_00013039
WALNUT_00025420 WALNUT_00012257 WALNUT_00011510 WALNUT_00029213 WALNUT_00014266 WALNUT_00031846 WALNUT_00007963 WALNUT_00015729 WALNUT_00030645 WALNUT_00006758 WALNUT_00008245 WALNUT_00023216 WALNUT_00008836 WALNUT_00003749 WALNUT_00010706 WALNUT_00010068 WALNUT_00011862 WALNUT_00019688 WALNUT_00013372 WALNUT_00008317 WALNUT_00004007 WALNUT_00007790 WALNUT_00010401 WALNUT_00032064 WALNUT_00010492
WALNUT_00006229 WALNUT_00026821 WALNUT_00000367 WALNUT_00020958 WALNUT_00018247 WALNUT_00027172 WALNUT_00028549 WALNUT_00023395 WALNUT_00016284 WALNUT_00015098 WALNUT_00020404 WALNUT_00005558 WALNUT_00001229 WALNUT_00017300 WALNUT_00004832 WALNUT_00004936 WALNUT_00025719 WALNUT_00017175 WALNUT_00026408 WALNUT_00019386 WALNUT_00018846 WALNUT_00016915 WALNUT_00027528 WALNUT_00006514 WALNUT_00026692
WALNUT_00005681 WALNUT_00013952 WALNUT_00005781 WALNUT_00031847 WALNUT_00022926 WALNUT_00020457 WALNUT_00008008 WALNUT_00022696 WALNUT_00024164 WALNUT_00030255 WALNUT_00001575 WALNUT_00020303 WALNUT_00019732 WALNUT_00014604 WALNUT_00026771 WALNUT_00007621 WALNUT_00011059 WALNUT_00005763 WALNUT_00028912 WALNUT_00003782 WALNUT_00006872 WALNUT_00003068 WALNUT_00010738 WALNUT_00016678 WALNUT_00013459
WALNUT_00022279 WALNUT_00013855 WALNUT_00007029 WALNUT_00013189 WALNUT_00001625 WALNUT_00015537 WALNUT_00013935 WALNUT_00028742 WALNUT_00001253 WALNUT_00000173 WALNUT_00009782 WALNUT_00005987 WALNUT_00002827 WALNUT_00000311 WALNUT_00021806 WALNUT_00000306 WALNUT_00015290 WALNUT_00026715 WALNUT_00001123 WALNUT_00025752 WALNUT_00031437 WALNUT_00030153 WALNUT_00020783 WALNUT_00009555 WALNUT_00007277
WALNUT_00025487 WALNUT_00002839 WALNUT_00016793 WALNUT_00002709 WALNUT_00029068 WALNUT_00013304 WALNUT_00018764 WALNUT_00028367 WALNUT_00006818 WALNUT_00011793 WALNUT_00007285 WALNUT_00007501 WALNUT_00022798 WALNUT_00013573 WALNUT_00014098 WALNUT_00006694 WALNUT_00003185 WALNUT_00003034 WALNUT_00030447 WALNUT_00031830 WALNUT_00026743 WALNUT_00026472 WALNUT_00001445 WALNUT_00018907 WALNUT_00007912
WALNUT_00012136 WALNUT_00016046 WALNUT_00020517 WALNUT_00027099 WALNUT_00030138 WALNUT_00030483 WALNUT_00019392 WALNUT_00018037 WALNUT_00030895 WALNUT_00018369 WALNUT_00024980 WALNUT_00017805 WALNUT_00019083 WALNUT_00017658 WALNUT_00006278 WALNUT_00026738 WALNUT_00020031 WALNUT_00009120 WALNUT_00008042 WALNUT_00007831 WALNUT_00025063 WALNUT_00006337 WALNUT_00008367 WALNUT_00017241 WALNUT_00025236
WALNUT_00013001 WALNUT_00004616 WALNUT_00001941 WALNUT_00008985 WALNUT_00005836 WALNUT_00017639 WALNUT_00015292 WALNUT_00022736 WALNUT_00026513 WALNUT_00014705 WALNUT_00001156 WALNUT_00029951 WALNUT_00009381 WALNUT_00024308 WALNUT_00017897 WALNUT_00002631 WALNUT_00010806 WALNUT_00001624 WALNUT_00017352 WALNUT_00014079 WALNUT_00009427 WALNUT_00014857 WALNUT_00003279 WALNUT_00011954 WALNUT_00020544
WALNUT_00029893 WALNUT_00022030 WALNUT_00006118 WALNUT_00004369 WALNUT_00011004 WALNUT_00000435 WALNUT_00029908 WALNUT_00019030 WALNUT_00028003 WALNUT_00029282 WALNUT_00027422 WALNUT_00028074 WALNUT_00011068 WALNUT_00017274 WALNUT_00018955 WALNUT_00017977 WALNUT_00000455 WALNUT_00029742 WALNUT_00014798 WALNUT_00006963 WALNUT_00005816 WALNUT_00003832 WALNUT_00007701 WALNUT_00026110 WALNUT_00025259
WALNUT_00030366 WALNUT_00008724 WALNUT_00027384 WALNUT_00018031 WALNUT_00003886 WALNUT_00008758 WALNUT_00026668 WALNUT_00001993 WALNUT_00006140 WALNUT_00006499 WALNUT_00024979 WALNUT_00003197 WALNUT_00030507 WALNUT_00013884 WALNUT_00009715 WALNUT_00013327 WALNUT_00013591 WALNUT_00017778 WALNUT_00026775 WALNUT_00013927 WALNUT_00014458 WALNUT_00007254 WALNUT_00003815 WALNUT_00015305 WALNUT_00019182
WALNUT_00005863 WALNUT_00004006 WALNUT_00026305 WALNUT_00022690 WALNUT_00001578 WALNUT_00025060 WALNUT_00024349 WALNUT_00018551 WALNUT_00009792 WALNUT_00023497 WALNUT_00013219 WALNUT_00008341 WALNUT_00013531 WALNUT_00026781 WALNUT_00018830 WALNUT_00020371 WALNUT_00004787 WALNUT_00002580 WALNUT_00012030 WALNUT_00010458 WALNUT_00026845 WALNUT_00018865 WALNUT_00007127 WALNUT_00003928 WALNUT_00019399
WALNUT_00025004 WALNUT_00010132 WALNUT_00004051 WALNUT_00016056 WALNUT_00007781 WALNUT_00018075 WALNUT_00002451 WALNUT_00021409 WALNUT_00020279 WALNUT_00018779 WALNUT_00015647 WALNUT_00028452 WALNUT_00024517 WALNUT_00019816 WALNUT_00015769 WALNUT_00017775 WALNUT_00016337 WALNUT_00017130 WALNUT_00003099 WALNUT_00021619 WALNUT_00000839 WALNUT_00025573 WALNUT_00003218 WALNUT_00030872 WALNUT_00003952
WALNUT_00008732 WALNUT_00021339 WALNUT_00028984 WALNUT_00003738 WALNUT_00018345 WALNUT_00032114 WALNUT_00007851 WALNUT_00002483 WALNUT_00011061 WALNUT_00008833 WALNUT_00000905 WALNUT_00002915 WALNUT_00000083 WALNUT_00022178 WALNUT_00003693 WALNUT_00001124 WALNUT_00021323 WALNUT_00005231 WALNUT_00003145 WALNUT_00028765 WALNUT_00031857 WALNUT_00009190 WALNUT_00003509 WALNUT_00008518 WALNUT_00025839
WALNUT_00008187 WALNUT_00027704 WALNUT_00028245 WALNUT_00022151 WALNUT_00028015 WALNUT_00000656 WALNUT_00022616 WALNUT_00010962 WALNUT_00017602 WALNUT_00017066 WALNUT_00018938 WALNUT_00017360 WALNUT_00022897 WALNUT_00029144 WALNUT_00016341 WALNUT_00028333 WALNUT_00010819 WALNUT_00026631 WALNUT_00029569 WALNUT_00026090 WALNUT_00006387 WALNUT_00003209 WALNUT_00026609 WALNUT_00010257 WALNUT_00011594
WALNUT_00031410 WALNUT_00004358 WALNUT_00003894 WALNUT_00030773 WALNUT_00007222 WALNUT_00015962 WALNUT_00026022 WALNUT_00017926 WALNUT_00001805 WALNUT_00006399 WALNUT_00011399 WALNUT_00017913 WALNUT_00006193 WALNUT_00017211 WALNUT_00008958 WALNUT_00025661 WALNUT_00027119 WALNUT_00012512 WALNUT_00008840 WALNUT_00000364 WALNUT_00028345 WALNUT_00015525 WALNUT_00011566 WALNUT_00021776 WALNUT_00002902
WALNUT_00001204 WALNUT_00010260 WALNUT_00017854 WALNUT_00002159 WALNUT_00028610 WALNUT_00020335 WALNUT_00026097 WALNUT_00006259 WALNUT_00025089 WALNUT_00018753 WALNUT_00018822 WALNUT_00016911 WALNUT_00015384 WALNUT_00025256 WALNUT_00000767 WALNUT_00008532 WALNUT_00002016 WALNUT_00016608 WALNUT_00008023 WALNUT_00012594 WALNUT_00027897 WALNUT_00002680 WALNUT_00029294 WALNUT_00015442 WALNUT_00015111
WALNUT_00025916 WALNUT_00009942 WALNUT_00011157 WALNUT_00007596 WALNUT_00001178 WALNUT_00012678 WALNUT_00006834 WALNUT_00008216 WALNUT_00023413 WALNUT_00014076 WALNUT_00006972 WALNUT_00017516 WALNUT_00000746 WALNUT_00016685 WALNUT_00022395 WALNUT_00008387 WALNUT_00013596 WALNUT_00000171 WALNUT_00021470 WALNUT_00015821 WALNUT_00027686 WALNUT_00015741 WALNUT_00015784 WALNUT_00019515 WALNUT_00022923
WALNUT_00029113 WALNUT_00001157 WALNUT_00030947 WALNUT_00003996 WALNUT_00000339 WALNUT_00027355 WALNUT_00018809 WALNUT_00026108 WALNUT_00023762 WALNUT_00024461 WALNUT_00009734 WALNUT_00013828 WALNUT_00027820 WALNUT_00023531 WALNUT_00001400 WALNUT_00027207 WALNUT_00023700 WALNUT_00015382 WALNUT_00025381 WALNUT_00010768 WALNUT_00015545 WALNUT_00022622 WALNUT_00002326 WALNUT_00000747 WALNUT_00009913
WALNUT_00006492 WALNUT_00007597 WALNUT_00031115 WALNUT_00029413 WALNUT_00024115 WALNUT_00000145 WALNUT_00023026 WALNUT_00008186 WALNUT_00027184 WALNUT_00001466 WALNUT_00025336 WALNUT_00011193 WALNUT_00004958 WALNUT_00013002 WALNUT_00016572 WALNUT_00005578 WALNUT_00018043 WALNUT_00002521 WALNUT_00019042 WALNUT_00015626 WALNUT_00012394 WALNUT_00025833 WALNUT_00015075 WALNUT_00015788 WALNUT_00017414
WALNUT_00023344 WALNUT_00020543 WALNUT_00004494 WALNUT_00016423 WALNUT_00029023 WALNUT_00016756 WALNUT_00022446 WALNUT_00004241 WALNUT_00010259 WALNUT_00004123 WALNUT_00008329 WALNUT_00009920 WALNUT_00006335 WALNUT_00010320 WALNUT_00005526 WALNUT_00001925 WALNUT_00014513 WALNUT_00001118 WALNUT_00012328 WALNUT_00021725 WALNUT_00018026 WALNUT_00014467 WALNUT_00006371 WALNUT_00004830 WALNUT_00028773
WALNUT_00026870 WALNUT_00028940 WALNUT_00025758 WALNUT_00016251 WALNUT_00016617 WALNUT_00029502 WALNUT_00026906 WALNUT_00010956 WALNUT_00020462 WALNUT_00009807 WALNUT_00027147 WALNUT_00014468 WALNUT_00032395 WALNUT_00009289 WALNUT_00016318 WALNUT_00002041 WALNUT_00007297 WALNUT_00020383 WALNUT_00009682 WALNUT_00013886 WALNUT_00014714 WALNUT_00016505 WALNUT_00018879 WALNUT_00005943 WALNUT_00020489
WALNUT_00007700 WALNUT_00019327 WALNUT_00023251 WALNUT_00024482 WALNUT_00024096 WALNUT_00026565 WALNUT_00007348 WALNUT_00028967 WALNUT_00016856 WALNUT_00003459 WALNUT_00004347 WALNUT_00001540 WALNUT_00021131 WALNUT_00018246 WALNUT_00006260 WALNUT_00014595 WALNUT_00029979 WALNUT_00008904 WALNUT_00003298 WALNUT_00008188 WALNUT_00018166 WALNUT_00018249 WALNUT_00000833 WALNUT_00012743 WALNUT_00028380
WALNUT_00009255 WALNUT_00006776 WALNUT_00008491 WALNUT_00031096 WALNUT_00015248 WALNUT_00000894 WALNUT_00007937 WALNUT_00002921 WALNUT_00005538 WALNUT_00019637 WALNUT_00002105 WALNUT_00013860 WALNUT_00012696 WALNUT_00027468 WALNUT_00011617 WALNUT_00017773 WALNUT_00014915 WALNUT_00023732 WALNUT_00012908 WALNUT_00008828 WALNUT_00023983 WALNUT_00005525 WALNUT_00004370 WALNUT_00009623 WALNUT_00010392
WALNUT_00021091 WALNUT_00014437 WALNUT_00003647 WALNUT_00011131 WALNUT_00010985 WALNUT_00020512 WALNUT_00007048 WALNUT_00000981 WALNUT_00002999 WALNUT_00016030 WALNUT_00012989 WALNUT_00019734 WALNUT_00028238 WALNUT_00014708 WALNUT_00029384 WALNUT_00022968 WALNUT_00020557 WALNUT_00010251 WALNUT_00011843 WALNUT_00012939 WALNUT_00022629 WALNUT_00016918 WALNUT_00027313 WALNUT_00003098 WALNUT_00017524
WALNUT_00023987 WALNUT_00011629 WALNUT_00007890 WALNUT_00018506 WALNUT_00031464 WALNUT_00022765 WALNUT_00017382 WALNUT_00006297 WALNUT_00005687 WALNUT_00002700 WALNUT_00011967 WALNUT_00026168 WALNUT_00011146 WALNUT_00014637 WALNUT_00025534 WALNUT_00022260 WALNUT_00004788 WALNUT_00005208 WALNUT_00016034 WALNUT_00011147 WALNUT_00011145 WALNUT_00014417 WALNUT_00022598 WALNUT_00027201 WALNUT_00011966
WALNUT_00030916 WALNUT_00027351 WALNUT_00012690 WALNUT_00000998 WALNUT_00017289 WALNUT_00018093 WALNUT_00001476 WALNUT_00023967 WALNUT_00000811 WALNUT_00012787 WALNUT_00024709 WALNUT_00013032 WALNUT_00008814 WALNUT_00024031 WALNUT_00007485 WALNUT_00006340 WALNUT_00019346 WALNUT_00031003 WALNUT_00009662 WALNUT_00012005 WALNUT_00010621 WALNUT_00005533 WALNUT_00008851 WALNUT_00021636 WALNUT_00015692
WALNUT_00011767 WALNUT_00013675 WALNUT_00032240 WALNUT_00022469 WALNUT_00032175 WALNUT_00000164 WALNUT_00006735 WALNUT_00024044 WALNUT_00012189 WALNUT_00027574 WALNUT_00023615 WALNUT_00006016 WALNUT_00016129 WALNUT_00003818 WALNUT_00025130 WALNUT_00003912 WALNUT_00025675 WALNUT_00031190 WALNUT_00016983 WALNUT_00029315 WALNUT_00004029 WALNUT_00014863 WALNUT_00026012 WALNUT_00006880 WALNUT_00024094
WALNUT_00031707 WALNUT_00000669 WALNUT_00009930 WALNUT_00002774 WALNUT_00019841 WALNUT_00009781 WALNUT_00010842 WALNUT_00030823 WALNUT_00004390 WALNUT_00004983 WALNUT_00001638 WALNUT_00012779 WALNUT_00025610 WALNUT_00007829 WALNUT_00005365 WALNUT_00027597 WALNUT_00020340 WALNUT_00010565 WALNUT_00020836 WALNUT_00007352 WALNUT_00010815 WALNUT_00028918 WALNUT_00031350 WALNUT_00002952 WALNUT_00015719
WALNUT_00023084 WALNUT_00021477 WALNUT_00022261 WALNUT_00009691 WALNUT_00015009 WALNUT_00027103 WALNUT_00015877 WALNUT_00025855 WALNUT_00029698 WALNUT_00005049 WALNUT_00014436 WALNUT_00027124 WALNUT_00008666 WALNUT_00003611 WALNUT_00000779 WALNUT_00004979 WALNUT_00027320 WALNUT_00018674 WALNUT_00003118 WALNUT_00025517 WALNUT_00030985 WALNUT_00013898 WALNUT_00001513 WALNUT_00027664 WALNUT_00001144
WALNUT_00010502 WALNUT_00004862 WALNUT_00026001 WALNUT_00005625 WALNUT_00026794 WALNUT_00003220 WALNUT_00012551 WALNUT_00005885 WALNUT_00003309 WALNUT_00030195 WALNUT_00013295 WALNUT_00021949 WALNUT_00018984 WALNUT_00030708 WALNUT_00011283 WALNUT_00011993 WALNUT_00029134 WALNUT_00011424 WALNUT_00025623 WALNUT_00001534 WALNUT_00012653 WALNUT_00013097 WALNUT_00029077 WALNUT_00006696 WALNUT_00016061
WALNUT_00023790 WALNUT_00011116 WALNUT_00001399 WALNUT_00012914 WALNUT_00013687 WALNUT_00002898 WALNUT_00001344 WALNUT_00025662 WALNUT_00007418 WALNUT_00025548 WALNUT_00027838 WALNUT_00001418 WALNUT_00026286 WALNUT_00016642 WALNUT_00024343 WALNUT_00023806 WALNUT_00020642 WALNUT_00002196 WALNUT_00023517 WALNUT_00004049 WALNUT_00026745 WALNUT_00027402 WALNUT_00020001 WALNUT_00004475 WALNUT_00015311

Regulon: WALNUT_00020613 targets
